Organism: Hordeum vulgare
Source: MapMan bin assignment (PLAZA 5.0)

Genes assigned to this bin (20):
Horvu_MOREX_6H01G481400, Horvu_MOREX_6H01G188200, Horvu_MOREX_6H01G217300, Horvu_MOREX_5H01G424700, Horvu_MOREX_5H01G272500, Horvu_MOREX_4H01G245700, Horvu_MOREX_7H01G340500, Horvu_MOREX_2H01G051300, Horvu_MOREX_7H01G502800, Horvu_MOREX_6H01G465400, Horvu_MOREX_6H01G057200, Horvu_MOREX_4H01G044000, Horvu_MOREX_3H01G580900, Horvu_MOREX_7H01G321200, Horvu_MOREX_2H01G404400, Horvu_MOREX_5H01G223600, Horvu_MOREX_5H01G441300, Horvu_MOREX_2H01G469100, Horvu_MOREX_7H01G653500, Horvu_MOREX_2H01G053200

MapMan bin: Protein modification > protein folding > protein folding catalyst (FKBP)
Identifier: 18.13.2
Parent bin: Protein modification > protein folding
